# Cyanoamino acid metabolism - Nocardioides baekrokdamisoli
KEGG pathway nbe00460
Organism: Nocardioides baekrokdamisoli (Prokaryotes > Bacteria > Actinomycetota > Nocardioides)
Projected from a reference pathway through KEGG orthologs, so not all of it need apply to this organism.
Only part of this genome's gene assignments is listed here.
Class: Metabolism > Metabolism of other amino acids

Reactions
* L-Asparagine => L-Aspartate. L-Asparagine + H2O <=> L-Aspartate + Ammonia (R00485, EC 3.5.1.1). Catalysed by L-asparaginase: Back2_22440.
* Glycine <=> L-Serine. 5,10-Methylenetetrahydrofolate + Glycine + H2O <=> Tetrahydrofolate + L-Serine (R00945, EC 2.1.2.1). Catalysed by glycine hydroxymethyltransferase: glyA_1 (Back2_00950), glyA_2 (Back2_01410).
